Pentose and glucuronate interconversions - Ahaetulla prasina (Asian vine snake)
KEGG pathway apri00040
Organism: Ahaetulla prasina (Asian vine snake) (Eukaryotes > Animals > Reptiles > Squamata)
Genes are placed on KEGG's reference pathway by orthology. The organism may not use every step.
Class: Metabolism > Carbohydrate metabolism

[Glucuronate pathway (uronate pathway) (module M00014, complete in this genome)]
1) UDP-glucose <=> UDP-glucuronate. UDP-glucose + H2O + 2 NAD+ <=> UDP-glucuronate + 2 NADH + 2 H+ (R00286, EC 1.1.1.22). Catalysed by UDPglucose 6-dehydrogenase: UGDH (131203560).
2) UDP-glucuronate <=> beta-D-Glucuronoside. UDP-glucuronate + ROH <=> UDP + beta-D-Glucuronoside (R01383, EC 2.4.1.17). Catalysed by glucuronosyltransferase: 131198482.
3) beta-D-Glucuronoside => D-Glucuronate. H2O + beta-D-Glucuronoside <=> D-Glucuronate + Alcohol (R01478, EC 3.2.1.31). Catalysed by beta-glucuronidase: GUSB (131188869); klotho: KL (131199574).
4) D-Glucuronate <=> L-Gulonate. L-Gulonate + NADP+ <=> D-Glucuronate + NADPH + H+ (R01481, EC 1.1.1.2). Catalysed by alcohol dehydrogenase (NADP+): AKR1A1 (131196120).
5) L-Gulonate <=> 3-Dehydro-L-gulonate. L-Gulonate + NAD+ <=> 3-Dehydro-L-gulonate + NADH + H+ (R02640, EC 1.1.1.45). Catalysed by L-gulonate 3-dehydrogenase: CRYL1 (131199514).
6) 3-Dehydro-L-gulonate <=> L-Xylulose. Reaction R01905. No gene is listed for this step.
7) L-Xylulose <=> Xylitol. Xylitol + NADP+ <=> L-Xylulose + NADPH + H+ (R01904, EC 1.1.1.10). Catalysed by L-xylulose reductase: DCXR (131190087).
8) Xylitol <=> D-Xylulose. Xylitol + NAD+ <=> D-Xylulose + NADH + H+ (R01896, EC 1.1.1.14). Catalysed by L-iditol 2-dehydrogenase: SORD (131184865).
9) D-Xylulose <=> D-Xylulose 5-phosphate. ATP + D-Xylulose <=> ADP + D-Xylulose 5-phosphate (R01639, EC 2.7.1.17). Catalysed by xylulokinase: XYLB (131198989).

[Further reactions]
* Xylitol <=> D-Xylose. Xylitol + NADP+ <=> D-Xylose + NADPH + H+ (R01431, EC 1.1.1.21). Catalysed by aldehyde reductase: 131202316.
* D-Xylose => D-Xylonolactone. D-Xylose + NADP+ <=> D-Xylonolactone + NADPH + H+ (R01430, EC 1.1.1.179). Catalysed by dihydrodiol dehydrogenase / D-xylose 1-dehydrogenase (NADP): DHDH (131197038).
* D-Ribulose <=> D-Ribulose 5-phosphate. ATP + D-Ribulose <=> ADP + D-Ribulose 5-phosphate (R01526, EC 2.7.1.47). Catalysed by D-ribulokinase: FGGY (131194087).
* L-Arabitol <=> L-Arabinose. L-Arabitol + NAD+ <=> L-Arabinose + NADH + H+ (R01758, EC 1.1.1.21). Catalysed by aldehyde reductase: 131202316.
* L-Arabitol <=> L-Arabinose. L-Arabitol + NADP+ <=> L-Arabinose + NADPH + H+ (R01759, EC 1.1.1.21). Catalysed by aldehyde reductase: 131202316.
* D-Ribitol 5-phosphate <=> CDP-ribitol. CTP + D-Ribitol 5-phosphate <=> Diphosphate + CDP-ribitol (R02921, EC 2.7.7.40). Catalysed by D-ribitol-5-phosphate cytidylyltransferase: CRPPA (131196979).

[Modules complete in this genome]
* Glucuronate pathway (uronate pathway) (M00014)
